Organism: Pleomorphomonas SM30, genome GCA_003966995.1 (Alphaproteobacteria); 5 of 12 orthologous groups of one pathway present.

- MenH, 2-succinyl-6-hydroxy-2,4-cyclohexadiene-1-carboxylate synthase (COG0596; EC 4.2.99.20): OHA_1_00139 (BBE70575.1, 232 aa), OHA_1_00352 (BBE70785.1, 325 aa), OHA_1_00376 (BBE70809.1, 318 aa), OHA_1_00881 (BBE71308.1, 306 aa), OHA_1_01154 (BBE71576.1, 250 aa), OHA_1_01329 (BBE71746.1, 299 aa), OHA_1_02768 (BBE73162.1, 292 aa), OHA_1_02821 (BBE73212.1, 256 aa), OHA_1_03132 (BBE73519.1, 273 aa), OHA_1_03172 (BBE73559.1, 256 aa), OHA_1_03530 (BBE73907.1, 335 aa), OHA_1_03597 (BBE73971.1, 255 aa), OHA_1_04022 (BBE74391.1, 262 aa), OHA_1_04149 (BBE74518.1, 282 aa), OHA_2_00056 (BBE74854.1, 260 aa), OHA_2_00076 (BBE74874.1, 278 aa)
  5-enolpyruvoyl-6-hydroxy-2-succinyl-cyclohex-3-ene-1-carboxylate = (1R,6R)-6-hydroxy-2-succinyl-cyclohexa-2,4-diene-1-carboxylate + pyruvate
- MenE/FadK, O-succinylbenzoic acid-CoA ligase (COG0318; EC 6.2.1.26): OHA_1_00073 (BBE70509.1, 532 aa), OHA_1_00276 (BBE70712.1, 856 aa), OHA_1_00747 (BBE71177.1, 553 aa), OHA_1_01336 (BBE71753.1, 504 aa), OHA_1_01743 (BBE72154.1, 539 aa), OHA_1_02144 (BBE72548.1, 541 aa), OHA_1_02691 (BBE73085.1, 598 aa)
  2-succinylbenzoate + ATP + CoA = 2-succinylbenzoyl-CoA + AMP + diphosphate
- FadM, 1,4-dihydroxy-2-naphthoyl-CoA hydrolase (COG0824; EC 3.1.2.28): OHA_1_03692 (BBE74066.1, 146 aa), OHA_1_04167 (BBE74536.1, 165 aa), OHA_1_04276 (BBE74641.1, 153 aa)
  1,4-dihydroxy-2-naphthoyl-CoA + H2O = 1,4-dihydroxy-2-naphthoate + CoA + H(+)
- Add, 6-amino-6-deoxyfutalosine deaminase (COG1816; EC 3.5.4.40): OHA_1_02794 (BBE73185.1, 327 aa)
  6-amino-6-deoxyfutalosine + H2O + H(+) = futalosine + NH4(+)
- MtnN, Futalosine hydrolase (COG0775; EC 3.2.2.26): OHA_1_01794 (BBE72205.1, 498 aa)
  futalosine + H2O = dehypoxanthine futalosine + hypoxanthine
Not found in this genome: MenF (COG1169), MenD (COG1165), MenC (COG1441), MenB (COG0447), MenA (COG1575), MqnA (COG1427), MqnD (COG2107)

Pathway or system: Menaquinone biosynthesis.
